Strigolactone biosynthesis

Organism: Vicia faba var. faba
Source: Plant Reactome R-VFA-5367729; GO: strigolactone biosynthetic process (GO:1901601)

Inferred computationally, by protein orthology, from the curated rice pathway; names of forms and residue numbers follow that pathway's proteins.

Parent pathway: Hormone signaling, transport, and metabolism; Strigolactone signaling

Steps (the source gives no order; links and order are inferred where one step's product is used by another):

1. beta-carotene [plastid stroma]->9-cis-beta-carotene [plastid stroma]
Inputs: beta-carotene
Outputs: 9-cis-beta-carotene
Takes place in: plastid stroma
Catalyst: Vfaba.Hedin2.R1.5g121040, cis-trans isomerase activity (EC 5.2)
Followed by: step 2

2. 9-cis-beta-carotene [plastid stroma]->9-cis-10'-apo-beta-carotenal [plastid stroma]
Inputs: 9-cis-beta-carotene + O2
Outputs: 9-cis-10'-apo-beta-carotenal + beta-ionone
Takes place in: plastid stroma
Catalyst: Vfaba.Hedin2.R1.5g039840, oxidoreductase activity, acting on single donors with incorporation of molecular oxygen, incorporation of two atoms of oxygen (EC 1.13.11)
Followed by: step 3

3. 9-cis-10'-apo-beta-carotenal [plastid stroma]->(2E,4E,6E)-7-hydroxy-4-methylhepta-2,4,6-trienal [plastid stroma]
Inputs: 9-cis-10'-apo-beta-carotenal + 2 O2
Outputs: (2E,4E,6E)-7-hydroxy-4-methylhepta-2,4,6-trienal + carlactone
Takes place in: plastid stroma
Catalyst: Vfaba.Hedin2.R1.2g194160, oxidoreductase activity, acting on single donors with incorporation of molecular oxygen, incorporation of two atoms of oxygen (EC 1.13.11)

4. carlactone [cytosol]->strigolactone [cytosol]
Inputs: carlactone
Outputs: strigolactone
Takes place in: cytosol
Catalyst: Homologues of MAX1-like (LOC_Os02g12890), oxidoreductase activity, acting on paired donors, with incorporation or reduction of molecular oxygen, NAD(P)H as one donor, and incorporation of one atom of oxygen (EC 1.14.13)
Where:
  Homologues of MAX1-like (LOC_Os02g12890) = any of Vfaba.Hedin2.R1.3g213120, Vfaba.Hedin2.R1.2g173840

Participating genes (5): Vfaba.Hedin2.R1.2g173840, Vfaba.Hedin2.R1.2g194160, Vfaba.Hedin2.R1.3g213120, Vfaba.Hedin2.R1.5g039840, Vfaba.Hedin2.R1.5g121040